One subsystem of Path2Models BMID000000142080, a genome-scale metabolic model of Borrelia crocidurae (strain Achema): 1 reaction and 2 genes.
The model assigns no subsystems; reactions are grouped by the KEGG pathway of their KEGG reaction, so a group may be only a fragment of its pathway. Arrows are two-way because the pipeline did not curate directions.

reaction | equation | compartment | EC | gene rule | PMID
Palmitate:CoA ligase (AMP-forming) | diphosphate(3-) + AMP + palmitoyl-CoA ⇌ palmitate + CoA + ATP | intracellular | 6.2.1.12, 6.2.1.3 | Q7M_143 or Q7M_601 | -

Genes: Q7M_143, Q7M_601

Subsystem: Fatty acid biosynthesis